# Protein modification > phosphorylation > TKL protein kinase superfamily > receptor-like protein kinase (RLCK-IV)

Organism: Petunia axillaris
Source: MapMan bin assignment (PLAZA 5.0)

Genes assigned to this bin (2):
- Peaxi162Scf00088g01117
- Peaxi162Scf00008g02716

Identifier: 18.4.1.34
Parent bin: Protein modification > phosphorylation > TKL protein kinase superfamily
